# Efferocytosis - Brevundimonas vitis
KEGG pathway bvit04148
Organism: Brevundimonas vitis (Prokaryotes > Bacteria > Alphaproteobacteria > Brevundimonas)
Projected from a reference pathway through KEGG orthologs, so not all of it need apply to this organism.
Class: Cellular Processes > Transport and catabolism

Genes:
- JIP62_12225: type III PLP-dependent enzyme [K01581; EC 4.1.1.17]
- petA (JIP62_03355): ubiquinol-cytochrome c reductase iron-sulfur subunit [K00411; EC 7.1.1.8]
